Organism: Paludibacterium paludis BCRC 80514, genome GCF_018802605.1 (Betaproteobacteria); 12 of 21 orthologous groups of one pathway present.

- SUI1, Translation initiation factor 1 (eIF-1/SUI1) (COG0023): JNO50_RS12180 (WP_189534029.1, 119 aa)
- TufA, Translation elongation factor EF-Tu, a GTPase (COG0050): JNO50_RS17780 (WP_215796421.1, 396 aa)
- Pth, Peptidyl-tRNA hydrolase (COG0193; EC 3.1.1.29): JNO50_RS17030 (WP_189531665.1, 194 aa)
- PrfA, Protein chain release factor RF1 (COG0216): JNO50_RS00410 (WP_189532908.1, 358 aa)
- Efp, Translation elongation factor P (EF-P)/translation initiation factor 5A (eIF-5A) (COG0231): JNO50_RS05115 (WP_189532241.1, 188 aa)
- Tsf, Translation elongation factor EF-Ts (COG0264): JNO50_RS09290 (WP_189536092.1, 290 aa)
- InfC, Translation initiation factor IF-3 (COG0290): JNO50_RS05775 (WP_215796564.1, 172 aa)
- InfA, Translation initiation factor IF-1 (COG0361): JNO50_RS17665 (WP_189534235.1, 72 aa)
- FusA, Translation elongation factor EF-G, a GTPase (COG0480): JNO50_RS17785 (WP_189536873.1, 699 aa)
- InfB, Translation initiation factor IF-2, a GTPase (COG0532): JNO50_RS08405 (WP_189534421.1, 971 aa)
- PrfB, Protein chain release factor PrfB (COG1186): JNO50_RS13850 (WP_189530663.1, 205 aa), JNO50_RS15275 (WP_189530843.1, 367 aa)
- PrfC, Peptide chain release factor RF-3 (COG4108): JNO50_RS09030 (WP_189534873.1, 536 aa)
Not found in this genome: SUI2 (COG1093), GCD2 (COG1184), eRF1 (COG1503), GCD7 (COG1601), TIF6 (COG1976), EFB1 (COG2092), SelB (COG3276), TEF1 (COG5256), GCD11 (COG5257)

Pathway or system: Translation factors.
